Organism: Hypsibius exemplaris. Proteins placed by automatic annotation (unreviewed entries).

Sub-pathway: CTP from UDP
Step 2 of 2: CTP synthase (glutamine hydrolyzing) (EC 6.3.4.2). Genes: BV898_00245 (A0A1W0XFI7)
  UTP + L-glutamine + ATP + H2O = CTP + L-glutamate + ADP + phosphate + 2 H(+) [RHEA:26426]

Pathway: CTP biosynthesis via de novo pathway (pyrimidine metabolism) in Hypsibius exemplaris.
